Pathway: Biosynthesis of various plant secondary metabolites - Magnetospirillum sp. XM-1
KEGG pathway magx00999
Organism: Magnetospirillum sp. XM-1 (Prokaryotes > Bacteria > Alphaproteobacteria > Magnetospirillum)
Genes are placed on KEGG's reference pathway by orthology. The organism may not use every step.
Class: Metabolism > Biosynthesis of other secondary metabolites

[Reactions]
- L-Methionine => S-Adenosyl-L-methionine. Orthophosphate + Diphosphate + S-Adenosyl-L-methionine <=> ATP + L-Methionine + H2O (R00177, EC 2.5.1.6). Catalysed by S-adenosylmethionine synthetase: metK (XM1_0763).
- cis-beta-D-Glucosyl-2-hydroxycinnamate => cis-2-Hydroxycinnamate. cis-beta-D-Glucosyl-2-hydroxycinnamate + H2O <=> cis-2-Hydroxycinnamate + D-Glucose (R04998, EC 3.2.1.21). Catalysed by beta-glucosidase: bglA (XM1_1141), bglA3 (XM1_3051).
- 3-Dehydroshikimate => 3,5-Dehydroshikimate. 3-Dehydroshikimate + NADP+ <=> 3,5-Dehydroshikimate + NADPH + H+ (R12885, EC 1.1.1.25). Catalysed by shikimate dehydrogenase: aroE (XM1_0831).
